Glycine, serine, alanine, and threonine metabolism in Cardiobacterium valvarum F0432
Subsystem of AGORA2 Cardiobacterium valvarum F0432, a genome-scale metabolic model of Cardiobacterium valvarum F0432, version 2.01. It holds 16 reactions and 15 genes.

1. aspartate kinase, irreversible
   L-aspartate + ATP → 4-Phospho-L-aspartate + ADP  (cytosol)
   Genes: HMPREF9080_RS10550

2. aspartate-semialdehyde dehydrogenase, EC 1.2.1.11
   L-Aspartate 4-semialdehyde + Nicotinamide adenine dinucleotide phosphate + hydrogenphosphate ⇌ 4-Phospho-L-aspartate + proton + Nicotinamide adenine dinucleotide phosphate - reduced  (cytosol)
   Genes: HMPREF9080_RS12520
   MetaNetX MNXR832

3. glycerate dehydrogenase, EC 1.1.1.29
   proton + 3-hydroxypyruvate + Nicotinamide adenine dinucleotide - reduced ⇌ D-glycerate + Nicotinamide adenine dinucleotide  (cytosol)
   Genes: HMPREF9080_RS06490
   MetaNetX MNXR2769

4. Glycerate dehydrogenase (NADP), EC 1.1.1.79, 1.1.1.81
   proton + 3-hydroxypyruvate + Nicotinamide adenine dinucleotide phosphate - reduced ⇌ D-glycerate + Nicotinamide adenine dinucleotide phosphate  (cytosol)
   Genes: HMPREF9080_RS06490
   MetaNetX MNXR3016

5. homoserine dehydrogenase (NADH), EC 1.1.1.3
   L-homoserine + Nicotinamide adenine dinucleotide ⇌ L-Aspartate 4-semialdehyde + proton + Nicotinamide adenine dinucleotide - reduced  (cytosol)
   Genes: HMPREF9080_RS08715
   MetaNetX MNXR3044

6. homoserine dehydrogenase (NADPH), EC 1.1.1.3
   L-homoserine + Nicotinamide adenine dinucleotide phosphate ⇌ L-Aspartate 4-semialdehyde + proton + Nicotinamide adenine dinucleotide phosphate - reduced  (cytosol)
   Genes: HMPREF9080_RS08715
   MetaNetX MNXR3045

7. 3-Phospho-D-glycerateNAD+ 2-oxidoreductase, EC 1.1.1.95
   3-Phospho-D-glycerate + Nicotinamide adenine dinucleotide ⇌ 3-phosphonatooxypyruvate(3-) + proton + Nicotinamide adenine dinucleotide - reduced  (cytosol)
   Genes: HMPREF9080_RS01060 or HMPREF9080_RS07395
   MetaNetX MNXR4184

8. Phosphoserine Transaminase, EC 2.6.1.52
   3-phosphonatooxypyruvate(3-) + L-glutamate → 2-Oxoglutarate + O-Phospho-L-serine  (cytosol)
   Genes: HMPREF9080_RS02420
   Rhea 14332; KEGG R04173; MetaNetX MNXR103225

9. Phosphoserine Phosphatase (L-Serine), EC 3.1.3.3
   Water + O-Phospho-L-serine → hydrogenphosphate + L-serine  (cytosol)
   Genes: HMPREF9080_RS11040
   Rhea 21211; KEGG R00582; MetaNetX MNXR103260

10. Glycine Hydroxymethyltransferase, Reversible, EC 2.1.2.1
   L-serine + 5,6,7,8-Tetrahydrofolate ⇌ Glycine + Water + 5,10-Methylenetetrahydrofolate  (cytosol)
   Genes: HMPREF9080_RS01900
   Rhea 15484; KEGG R00945; MetaNetX MNXR100142

11. glycine-cleavage complex, EC 1.4.4.2
   Glycine + proton + Lipoylprotein → S-Aminomethyldihydrolipoylprotein + Carbon dioxide  (cytosol)
   Genes: HMPREF9080_RS09760
   MetaNetX MNXR55549

12. glycine cleavage complex, EC 2.1.2.10
   S-Aminomethyldihydrolipoylprotein + 5,6,7,8-Tetrahydrofolate → Dihydrolipolprotein + 5,10-Methylenetetrahydrofolate + Ammonium  (cytosol)
   Genes: HMPREF9080_RS09325 and HMPREF9080_RS09755
   MetaNetX MNXR82977

13. glycine-cleavage complex, EC 1.8.1.4
   Dihydrolipolprotein + Nicotinamide adenine dinucleotide → proton + Lipoylprotein + Nicotinamide adenine dinucleotide - reduced  (cytosol)
   Genes: (HMPREF9080_RS09760 and HMPREF9080_RS09755) or unknown genes and HMPREF9080_RS09755)
   MetaNetX MNXR2572

14. Threonine Aldolase, EC 4.1.2.5
   L-threonine ⇌ Acetaldehyde + Glycine  (cytosol)
   Genes: HMPREF9080_RS09305
   MetaNetX MNXR5055

15. Threonine Synthase, EC 4.2.3.1
   Water + O-phosphonato-L-homoserine(2-) → hydrogenphosphate + L-threonine  (cytosol)
   Genes: HMPREF9080_RS00345
   KEGG R01466; MetaNetX MNXR104846

16. L-Threonine Deaminase, EC 4.3.1.19
   L-threonine → 2-Oxobutanoate + Ammonium  (cytosol)
   Genes: HMPREF9080_RS00170
   KEGG R00996; MetaNetX MNXR104714